Asparagine biosynthesis

Organism: Oryza sativa aus subgroup
Source: Plant Reactome R-OKA-1119553; GO: obsolete L-asparagine biosynthetic process from oxaloacetate (GO:0019266)

Inferred computationally, by protein orthology, from the curated rice pathway; names of forms and residue numbers follow that pathway's proteins.

Part of: Amino acid biosynthesis

Steps:

Step 1. Conversion of L-Glu to L-Asp
Reaction: L-Glu + OA -> L-Asp + 2OG
Compartment: plastid stroma
Catalyst: aspartate aminotransferase, L-aspartate:2-oxoglutarate transaminase activity (EC 2.6.1.1)
Where:
  L-Glu = L-glutamate(1-)
  OA = oxaloacetate(2-)
  L-Asp = L-aspartate(1-)
  2OG = 2-oxoglutarate(2-)
  aspartate aminotransferase = any of Homologues of aspartate aminotransferase, Homologues of Aminotransferase
  Homologues of aspartate aminotransferase = any of Os01t0760600-02, Os01t0760600-04
  Homologues of Aminotransferase = any of Os01t0871300-01, Os01t0871300-02

Participating genes (4): Os01t0760600-02, Os01t0760600-04, Os01t0871300-01, Os01t0871300-02